Organism: Cupriavidus taiwanensis LMG 19424. Proteins placed by automatic annotation (unreviewed entries).

Sub-pathway: phosphatidylglycerol from CDP-diacylglycerol
Step 2 of 2: phosphatidylglycerophosphatase (EC 3.1.3.27). Genes: pgpA (RALTA_A2629, B3R6U5)
  a 1,2-diacyl-sn-glycero-3-phospho-(1'-sn-glycero-3'-phosphate) + H2O = a 1,2-diacyl-sn-glycero-3-phospho-(1'-sn-glycerol) + phosphate [RHEA:33751]

Pathway: phosphatidylglycerol biosynthesis (phospholipid metabolism) in Cupriavidus taiwanensis LMG 19424.
